Organism: Helicobacter cetorum MIT 00-7128. Proteins placed by automatic annotation (unreviewed entries).

Member: aconitate hydratase (EC 4.2.1.3); 2-methylisocitrate dehydratase (EC 4.2.1.99). Genes: HCW_06900 (I0ENW9)
  citrate = D-threo-isocitrate [RHEA:10336]
  (2S,3R)-3-hydroxybutane-1,2,3-tricarboxylate = 2-methyl-cis-aconitate + H2O [RHEA:17941]

Pathway: propanoate degradation (organic acid metabolism) in Helicobacter cetorum MIT 00-7128.
